Organism: Brevibacterium picturae. Proteins placed by automatic annotation (unreviewed entries).

Sub-pathway: AMP from ADP
Step 1 of 1: adenylate kinase (EC 2.7.4.3). Genes: adk (SAMN04489751_0573, A0A1H1MAG8)
  AMP + ATP = 2 ADP [RHEA:12973]

Sub-pathway: AMP from adenine
Step 1 of 1: adenine phosphoribosyltransferase (EC 2.4.2.7). Genes: apt (SAMN04489751_3214, A0A1H1W290)
  AMP + diphosphate = 5-phospho-alpha-D-ribose 1-diphosphate + adenine [RHEA:16609]

Pathway: AMP biosynthesis via salvage pathway (purine metabolism) in Brevibacterium picturae.
